Organism: Cryobacterium frigoriphilum. Proteins placed by automatic annotation (unreviewed entries).

Member: assimilatory sulfite reductase (ferredoxin) (EC 1.8.7.1). Genes: E3T55_02175 (A0A4R9AB81)
  hydrogen sulfide + 6 oxidized [2Fe-2S]-[ferredoxin] + 3 H2O = sulfite + 6 reduced [2Fe-2S]-[ferredoxin] + 7 H(+) [RHEA:23132]

Pathway: nitrate reduction (assimilation) (nitrogen metabolism) in Cryobacterium frigoriphilum.
